# Purine metabolism - Paraneptunicella aestuarii
KEGG pathway paew00230
Organism: Paraneptunicella aestuarii (Prokaryotes > Bacteria > other Gammaproteobacteria > Paraneptunicella)
Projected from a reference pathway through KEGG orthologs, so not all of it need apply to this organism.
Class: Metabolism > Nucleotide metabolism

[De novo purine biosynthesis, PRPP + glutamine => IMP (module M00048, complete in this genome)]
(1) 5-Phospho-alpha-D-ribose 1-diphosphate + L-Glutamine => 5-Phosphoribosylamine. 5-Phosphoribosylamine + Diphosphate + L-Glutamate <=> L-Glutamine + 5-Phospho-alpha-D-ribose 1-diphosphate + H2O (R01072, EC 2.4.2.14). Catalysed by amidophosphoribosyltransferase: purF (KIH87_08625).
(2) 5-Phosphoribosylamine => 5'-Phosphoribosylglycinamide. ATP + 5-Phosphoribosylamine + Glycine <=> ADP + Orthophosphate + 5'-Phosphoribosylglycinamide (R04144, EC 6.3.4.13). Catalysed by phosphoribosylamine---glycine ligase: purD (KIH87_00665).
(3) 5'-Phosphoribosylglycinamide => 5'-Phosphoribosyl-N-formylglycinamide. 10-Formyltetrahydrofolate + 5'-Phosphoribosylglycinamide <=> Tetrahydrofolate + 5'-Phosphoribosyl-N-formylglycinamide (R04325, EC 2.1.2.2). Catalysed by phosphoribosylglycinamide formyltransferase 1: purN (KIH87_08360).
(4) 5'-Phosphoribosyl-N-formylglycinamide => 2-(Formamido)-N1-(5'-phosphoribosyl)acetamidine. ATP + 5'-Phosphoribosyl-N-formylglycinamide + L-Glutamine + H2O <=> ADP + Orthophosphate + 2-(Formamido)-N1-(5'-phosphoribosyl)acetamidine + L-Glutamate (R04463, EC 6.3.5.3). Catalysed by phosphoribosylformylglycinamidine synthase: purL (KIH87_03580).
(5) 2-(Formamido)-N1-(5'-phosphoribosyl)acetamidine => Aminoimidazole ribotide. ATP + 2-(Formamido)-N1-(5'-phosphoribosyl)acetamidine <=> ADP + Orthophosphate + Aminoimidazole ribotide (R04208, EC 6.3.3.1). Catalysed by phosphoribosylformylglycinamidine cyclo-ligase: purM (KIH87_08365).
(6) Aminoimidazole ribotide => 5-Carboxyamino-1-(5-phospho-D-ribosyl)imidazole. ATP + Aminoimidazole ribotide + HCO3- <=> ADP + Orthophosphate + 5-Carboxyamino-1-(5-phospho-D-ribosyl)imidazole (R07404, EC 6.3.4.18). Catalysed by 5-(carboxyamino)imidazole ribonucleotide synthase: KIH87_16660.
(7) 5-Carboxyamino-1-(5-phospho-D-ribosyl)imidazole <=> 1-(5-Phospho-D-ribosyl)-5-amino-4-imidazolecarboxylate (R07405, EC 5.4.99.18). Catalysed by 5-(carboxyamino)imidazole ribonucleotide mutase: purE (KIH87_16655).
(8) 1-(5-Phospho-D-ribosyl)-5-amino-4-imidazolecarboxylate <=> 1-(5'-Phosphoribosyl)-5-amino-4-(N-succinocarboxamide)-imidazole. ATP + 1-(5-Phospho-D-ribosyl)-5-amino-4-imidazolecarboxylate + L-Aspartate <=> ADP + Orthophosphate + 1-(5'-Phosphoribosyl)-5-amino-4-(N-succinocarboxamide)-imidazole (R04591, EC 6.3.2.6). Catalysed by phosphoribosylaminoimidazole-succinocarboxamide synthase: purC (KIH87_08485).
(9) 1-(5'-Phosphoribosyl)-5-amino-4-(N-succinocarboxamide)-imidazole <=> 1-(5'-Phosphoribosyl)-5-amino-4-imidazolecarboxamide. 1-(5'-Phosphoribosyl)-5-amino-4-(N-succinocarboxamide)-imidazole <=> Fumarate + 1-(5'-Phosphoribosyl)-5-amino-4-imidazolecarboxamide (R04559, EC 4.3.2.2). Catalysed by adenylosuccinate lyase: purB (KIH87_09120).
(10) 1-(5'-Phosphoribosyl)-5-amino-4-imidazolecarboxamide => 1-(5'-Phosphoribosyl)-5-formamido-4-imidazolecarboxamide. 10-Formyltetrahydrofolate + 1-(5'-Phosphoribosyl)-5-amino-4-imidazolecarboxamide <=> Tetrahydrofolate + 1-(5'-Phosphoribosyl)-5-formamido-4-imidazolecarboxamide (R04560, EC 2.1.2.3). Catalysed by phosphoribosylaminoimidazolecarboxamide formyltransferase / IMP cyclohydrolase: purH (KIH87_00675).
(11) 1-(5'-Phosphoribosyl)-5-formamido-4-imidazolecarboxamide <=> IMP. IMP + H2O <=> 1-(5'-Phosphoribosyl)-5-formamido-4-imidazolecarboxamide (R01127, EC 3.5.4.10). Catalysed by phosphoribosylaminoimidazolecarboxamide formyltransferase / IMP cyclohydrolase: purH.

[Adenine ribonucleotide degradation, AMP => Urate (module M00958, complete in this genome)]
(1) AMP => IMP. Reaction R00181. No gene is listed for this step.
(2) IMP => Inosine. IMP + H2O <=> Inosine + Orthophosphate (R01126, EC 3.1.3.5, 3.1.3.-). Catalysed by 5'/3'-nucleotidase: surE (KIH87_15720); GMP/IMP 5'-nucleotidase: yrfG (KIH87_00565).
(3) From the substrate of step 1: AMP => Adenosine. AMP + H2O <=> Adenosine + Orthophosphate (R00183, EC 3.1.3.5). Catalysed by 5'/3'-nucleotidase: surE.
(4) Adenosine => Inosine. Adenosine + H2O <=> Inosine + Ammonia (R01560, EC 3.5.4.4). Catalysed by adenosine deaminase: add (KIH87_09565), KIH87_19260; purine-nucleoside/S-methyl-5'-thioadenosine phosphorylase / adenosine deaminase: pgeF (KIH87_06290).
(5) Inosine <=> Hypoxanthine. Inosine + Orthophosphate <=> Hypoxanthine + alpha-D-Ribose 1-phosphate (R01863, EC 2.4.2.1). Catalysed by purine-nucleoside/S-methyl-5'-thioadenosine phosphorylase / adenosine deaminase: pgeF.
(6) Hypoxanthine => Xanthine. Hypoxanthine + NAD+ + H2O <=> Xanthine + NADH + H+ (R01768, EC 1.17.1.4). Catalysed by xanthine dehydrogenase small subunit: xdhA (KIH87_10245); xanthine dehydrogenase large subunit: xdhB (KIH87_10250).
(7) Xanthine => Urate. Xanthine + NAD+ + H2O <=> Urate + NADH + H+ (R02103, EC 1.17.1.4). Catalysed by xanthine dehydrogenase small subunit: xdhA; xanthine dehydrogenase large subunit: xdhB.

[Guanine ribonucleotide biosynthesis, IMP => GDP,GTP (module M00050, complete in this genome)]
(1) IMP => Xanthosine 5'-phosphate. IMP + NAD+ + H2O <=> Xanthosine 5'-phosphate + NADH + H+ (R01130, EC 1.1.1.205). Catalysed by IMP dehydrogenase: guaB (KIH87_03535).
(2) Xanthosine 5'-phosphate => GMP. ATP + Xanthosine 5'-phosphate + Ammonia <=> AMP + Diphosphate + GMP (R01230, EC 6.3.5.2). Catalysed by GMP synthase (glutamine-hydrolysing): guaA (KIH87_03540). Alternatively: ATP + Xanthosine 5'-phosphate + L-Glutamine + H2O <=> AMP + Diphosphate + GMP + L-Glutamate (R01231, EC 6.3.5.2). Catalysed by GMP synthase (glutamine-hydrolysing): guaA.
(3) GMP <=> GDP. ATP + GMP <=> ADP + GDP (R00332, EC 2.7.4.8). Catalysed by guanylate kinase: gmk (KIH87_17100).
(4) GDP <=> GTP. ATP + GDP <=> ADP + GTP (R00330, EC 2.7.4.6). Catalysed by nucleoside-diphosphate kinase: ndk (KIH87_03480).

[Adenine ribonucleotide biosynthesis, IMP => ADP,ATP (module M00049, complete in this genome)]
(1) IMP => N6-(1,2-Dicarboxyethyl)-AMP. GTP + IMP + L-Aspartate <=> GDP + Orthophosphate + N6-(1,2-Dicarboxyethyl)-AMP (R01135, EC 6.3.4.4). Catalysed by adenylosuccinate synthase: KIH87_00950.
(2) N6-(1,2-Dicarboxyethyl)-AMP => AMP. N6-(1,2-Dicarboxyethyl)-AMP <=> Fumarate + AMP (R01083, EC 4.3.2.2). Catalysed by adenylosuccinate lyase: purB.
(3) AMP <=> ADP. ATP + AMP <=> 2 ADP (R00127, EC 2.7.4.3). Catalysed by adenylate kinase: adk (KIH87_13735).
(4) ADP <=> ATP. ATP + NDP <=> ADP + Nucleoside triphosphate (R00331, EC 2.7.4.6). Catalysed by nucleoside-diphosphate kinase: ndk.

[Deoxyribonucleotide biosynthesis, ADP/GDP/CDP/UDP => dATP/dGTP/dCTP/dUTP (module M00053, complete in this genome)]
(1) ADP => dADP. dADP + Thioredoxin disulfide + H2O <=> Thioredoxin + ADP (R02017, EC 1.17.4.1). Catalysed by ribonucleoside-diphosphate reductase alpha chain: nrdA (KIH87_08430); ribonucleoside-diphosphate reductase beta chain: nrdB (KIH87_08425).
(2) dADP <=> dATP. ATP + dADP <=> ADP + dATP (R01137, EC 2.7.4.6). Catalysed by nucleoside-diphosphate kinase: ndk.
(3) New starting compound: GDP => dGDP. dGDP + Thioredoxin disulfide + H2O <=> GDP + Thioredoxin (R02019, EC 1.17.4.1). Catalysed by ribonucleoside-diphosphate reductase alpha chain: nrdA; ribonucleoside-diphosphate reductase beta chain: nrdB.
(4) dGDP <=> dGTP. ATP + dGDP <=> ADP + dGTP (R01857, EC 2.7.4.6). Catalysed by nucleoside-diphosphate kinase: ndk.
(5) New starting compound: CDP => dCDP. dCDP + Thioredoxin disulfide + H2O <=> Thioredoxin + CDP (R02024, EC 1.17.4.1). Catalysed by ribonucleoside-diphosphate reductase alpha chain: nrdA; ribonucleoside-diphosphate reductase beta chain: nrdB.
(6) dCDP => dCTP. ATP + dCDP <=> ADP + dCTP (R02326, EC 2.7.4.6). Catalysed by nucleoside-diphosphate kinase: ndk.
(7) New starting compound: UDP => dUDP. dUDP + Thioredoxin disulfide + H2O <=> Thioredoxin + UDP (R02018, EC 1.17.4.1). Catalysed by ribonucleoside-diphosphate reductase alpha chain: nrdA; ribonucleoside-diphosphate reductase beta chain: nrdB.
(8) dUDP => dUTP. ATP + dUDP <=> ADP + dUTP (R02331, EC 2.7.4.6). Catalysed by nucleoside-diphosphate kinase: ndk.

[Guanine ribonucleotide degradation, GMP => Urate (module M00959, complete in this genome)]
(1) GMP => Guanosine. GMP + H2O <=> Guanosine + Orthophosphate (R01227, EC 3.1.3.5, 3.1.3.-). Catalysed by 5'/3'-nucleotidase: surE; GMP/IMP 5'-nucleotidase: yrfG.
(2) Guanosine <=> Guanine. Guanosine + Orthophosphate <=> Guanine + alpha-D-Ribose 1-phosphate (R02147, EC 2.4.2.1). Catalysed by purine-nucleoside/S-methyl-5'-thioadenosine phosphorylase / adenosine deaminase: pgeF.
(3) Guanine => Xanthine. Guanine + H2O <=> Xanthine + Ammonia (R01676, EC 3.5.4.3). Catalysed by guanine deaminase: guaD (KIH87_10270).
(4) Xanthine => Urate. Reaction R02103 (xdhA, xdhB), as in step 7 of module M00958.

[Purine degradation, xanthine => urea (module M00546, partly present)]
(1) Xanthine => Urate. Reaction R02103 (xdhA, xdhB), as in step 7 of module M00958.
(2) Urate => 5-Hydroxyisourate. Reaction R02106 or R09514. No gene is listed for this step.
(3) 5-Hydroxyisourate => 5-Hydroxy-2-oxo-4-ureido-2,5-dihydro-1H-imidazole-5-carboxylate. 5-Hydroxyisourate + H2O <=> 5-Hydroxy-2-oxo-4-ureido-2,5-dihydro-1H-imidazole-5-carboxylate (R06601, EC 3.5.2.17). Catalysed by 5-hydroxyisourate hydrolase: uraH (KIH87_10265).
(4) 5-Hydroxy-2-oxo-4-ureido-2,5-dihydro-1H-imidazole-5-carboxylate => (S)-Allantoin. 5-Hydroxy-2-oxo-4-ureido-2,5-dihydro-1H-imidazole-5-carboxylate <=> (S)-Allantoin + CO2 (R06604, EC 4.1.1.97). Catalysed by 2-oxo-4-hydroxy-4-carboxy-5-ureidoimidazoline decarboxylase: uraD (KIH87_10260).
(5) (S)-Allantoin <=> Allantoate. (S)-Allantoin + H2O <=> Allantoate (R02425, EC 3.5.2.5). Catalysed by allantoinase: puuE (KIH87_10235).
(6) Allantoate <=> Urea. Reaction R02422. No gene is listed for this step.

[Further reactions]
D-Ribose 5-phosphate => 5-Phospho-alpha-D-ribose 1-diphosphate. ATP + D-Ribose 5-phosphate <=> AMP + 5-Phospho-alpha-D-ribose 1-diphosphate (R01049, EC 2.7.6.1). Catalysed by ribose-phosphate pyrophosphokinase: KIH87_07530, KIH87_09775.
1-(5'-Phosphoribosyl)-5-amino-4-imidazolecarboxamide <=> 5-Amino-4-imidazolecarboxyamide. 1-(5'-Phosphoribosyl)-5-amino-4-imidazolecarboxamide + Diphosphate <=> 5-Amino-4-imidazolecarboxyamide + 5-Phospho-alpha-D-ribose 1-diphosphate (R04378, EC 2.4.2.7). Catalysed by adenine phosphoribosyltransferase: apt (KIH87_13760).
AMP => Adenine. AMP + H2O <=> Adenine + D-Ribose 5-phosphate (R00182, EC 3.2.2.4). Catalysed by pyrimidine/purine-5'-nucleotide nucleosidase: KIH87_04865.
Adenine => Hypoxanthine. Adenine + H2O <=> Hypoxanthine + Ammonia (R01244, EC 3.5.4.2). Catalysed by adenine deaminase: KIH87_03420.
dAMP <=> dADP. ATP + dAMP <=> ADP + dADP (R01547, EC 2.7.4.3). Catalysed by adenylate kinase: adk.
dAMP <=> Deoxyadenosine. dAMP + H2O <=> Deoxyadenosine + Orthophosphate (R02088, EC 3.1.3.5, 3.1.3.89). Catalysed by 5'/3'-nucleotidase: surE; 5'-deoxynucleotidase: yfbR (KIH87_08190).
Deoxyadenosine => Deoxyinosine. Deoxyadenosine + H2O <=> Deoxyinosine + Ammonia (R02556, EC 3.5.4.4). Catalysed by adenosine deaminase: add, KIH87_19260.
AMP <=> Adenine. AMP + Diphosphate <=> Adenine + 5-Phospho-alpha-D-ribose 1-diphosphate (R00190, EC 2.4.2.7). Catalysed by adenine phosphoribosyltransferase: apt.
Inosine <=> IMP. ATP + Inosine <=> ADP + IMP (R01131, EC 2.7.1.73). Catalysed by inosine kinase: KIH87_17225.
Adenosine <=> Adenine. Adenosine + Orthophosphate <=> Adenine + alpha-D-Ribose 1-phosphate (R01561, EC 2.4.2.1). Catalysed by purine-nucleoside/S-methyl-5'-thioadenosine phosphorylase / adenosine deaminase: pgeF.
Xanthosine 5'-phosphate => Xanthosine. Xanthosine 5'-phosphate + H2O <=> Xanthosine + Orthophosphate (R02719, EC 3.1.3.5). Catalysed by 5'/3'-nucleotidase: surE.
Allantoate => (S)-Ureidoglycine. Allantoate + H2O <=> (S)-Ureidoglycine + Ammonia + CO2 (R02423, EC 3.5.3.9). Catalysed by allantoate deiminase: KIH87_10230.
P1,P4-Bis(5'-adenosyl)tetraphosphate => ADP. P1,P4-Bis(5'-adenosyl)tetraphosphate + H2O <=> 2 ADP (R00125, EC 3.6.1.41). Catalysed by bis(5'-nucleosyl)-tetraphosphatase (symmetrical): KIH87_16040.
ATP => AMP. ATP + H2O <=> AMP + Diphosphate (R00087, EC 3.6.1.9). Catalysed by nucleoside triphosphate diphosphatase: mazG (KIH87_04395).
ATP => 3',5'-Cyclic AMP. ATP <=> 3',5'-Cyclic AMP + Diphosphate (R00089, EC 4.6.1.1). Catalysed by adenylate cyclase: KIH87_05815, KIH87_09115.
3',5'-Cyclic AMP => AMP. 3',5'-Cyclic AMP + H2O <=> AMP (R00191, EC 3.1.4.53). Catalysed by 3',5'-cyclic-AMP phosphodiesterase: KIH87_02895.
GMP <=> Guanosine. ATP + Guanosine <=> ADP + GMP (R01228, EC 2.7.1.73). Catalysed by inosine kinase: KIH87_17225.
dGTP => dGMP. dGTP + H2O <=> dGMP + Diphosphate (R01855, EC 3.6.1.-). Catalysed by XTP/dITP diphosphohydrolase: KIH87_14915.
dGMP <=> Deoxyguanosine. dGMP + H2O <=> Deoxyguanosine + Orthophosphate (R01968, EC 3.1.3.5, 3.1.3.89). Catalysed by 5'/3'-nucleotidase: surE; 5'-deoxynucleotidase: yfbR.
dGMP <=> dGDP. ATP + dGMP <=> ADP + dGDP (R02090, EC 2.7.4.8). Catalysed by guanylate kinase: gmk.
N6-Succino-2-amino-2'-deoxyadenylate => dZMP. N6-Succino-2-amino-2'-deoxyadenylate <=> dZMP + Fumarate (R12851, EC 4.3.2.2). Catalysed by adenylosuccinate lyase: purB.
dZMP => dZDP. dZMP + ATP <=> dZDP + ADP (R12852, EC 2.7.4.8). Catalysed by guanylate kinase: gmk.
dZDP => dZTP. dZDP + ATP <=> dZTP + ADP (R12853, EC 2.7.4.6). Catalysed by nucleoside-diphosphate kinase: ndk.
dGTP => Deoxyguanosine. dGTP + H2O <=> Deoxyguanosine + Triphosphate (R01856, EC 3.1.5.1). Catalysed by dGTPase: KIH87_08185, dgt (KIH87_18455).
GTP => GMP. GTP + H2O <=> GMP + Diphosphate (R00426, EC 3.6.1.9). Catalysed by nucleoside triphosphate diphosphatase: mazG.
GTP => Guanosine 3'-diphosphate 5'-triphosphate. ATP + GTP <=> AMP + Guanosine 3'-diphosphate 5'-triphosphate (R00429, EC 2.7.6.5). Catalysed by GTP pyrophosphokinase: relA (KIH87_04365); GTP diphosphokinase / guanosine-3',5'-bis(diphosphate) 3'-diphosphatase: spoT (KIH87_17110).
Guanosine 3'-diphosphate 5'-triphosphate <=> Guanosine 3',5'-bis(diphosphate). Guanosine 3'-diphosphate 5'-triphosphate + H2O <=> Guanosine 3',5'-bis(diphosphate) + Orthophosphate (R03409, EC 3.6.1.11, 3.6.1.40). Catalysed by exopolyphosphatase / guanosine-5'-triphosphate,3'-diphosphate pyrophosphatase: KIH87_01165, ppx (KIH87_15020).
Guanosine 3',5'-bis(diphosphate) <=> GDP. Guanosine 3',5'-bis(diphosphate) + H2O <=> GDP + Diphosphate (R00336, EC 3.1.7.2). Catalysed by GTP diphosphokinase / guanosine-3',5'-bis(diphosphate) 3'-diphosphatase: spoT.
GTP => 3',5'-Cyclic GMP. GTP <=> 3',5'-Cyclic GMP + Diphosphate (R00434, EC 4.6.1.1). Catalysed by adenylate cyclase: KIH87_05815, KIH87_09115.
IDP <=> ITP. ATP + IDP <=> ADP + ITP (R00722, EC 2.7.4.6). Catalysed by nucleoside-diphosphate kinase: ndk.
ITP => IMP. ITP + H2O <=> IMP + Diphosphate (R00720, EC 3.6.1.66). Catalysed by XTP/dITP diphosphohydrolase: KIH87_14915; nucleoside triphosphate diphosphatase: mazG.
ADP-ribose => D-Ribose 5-phosphate. ADP-ribose + H2O <=> AMP + D-Ribose 5-phosphate (R01054, EC 3.6.1.13, 3.6.1.-). Catalysed by ADP-ribose diphosphatase: nudF (KIH87_02885); ADP compounds hydrolase: nudE (KIH87_00555).
alpha-D-Ribose 1-phosphate <=> D-Ribose 5-phosphate (R01057, EC 5.4.2.2). Catalysed by phosphoglucomutase: pgm (KIH87_11030).
XTP => Xanthosine 5'-phosphate. XTP + H2O <=> Xanthosine 5'-phosphate + Diphosphate (R02720, EC 3.6.1.66). Catalysed by XTP/dITP diphosphohydrolase: KIH87_14915.
dIDP <=> dITP. ATP + dIDP <=> ADP + dITP (R03530, EC 2.7.4.6). Catalysed by nucleoside-diphosphate kinase: ndk.
dITP => 2'-Deoxyinosine 5'-phosphate. dITP + H2O <=> 2'-Deoxyinosine 5'-phosphate + Diphosphate (R03531, EC 3.6.1.66). Catalysed by XTP/dITP diphosphohydrolase: KIH87_14915.
3'-AMP => Adenosine. 3'-AMP + H2O <=> Adenosine + Orthophosphate (R01562, EC 3.1.3.6). Catalysed by 5'/3'-nucleotidase: surE.
Guanosine 3'-phosphate => Guanosine. Guanosine 3'-phosphate + H2O <=> Guanosine + Orthophosphate (R02148, EC 3.1.3.6). Catalysed by 5'/3'-nucleotidase: surE.
Sulfate => Adenylyl sulfate. ATP + Sulfate <=> Diphosphate + Adenylyl sulfate (R00529, EC 2.7.7.4). Catalysed by sulfate adenylyltransferase subunit 1: cysN (KIH87_07025); sulfate adenylyltransferase subunit 2: cysD (KIH87_07040).
Adenylyl sulfate => 3'-Phosphoadenylyl sulfate. ATP + Adenylyl sulfate <=> ADP + 3'-Phosphoadenylyl sulfate (R00509, EC 2.7.1.25). Catalysed by adenylylsulfate kinase: cysC (KIH87_07035).

[Modules complete in this genome]
De novo purine biosynthesis, PRPP + glutamine => IMP (M00048)
Adenine ribonucleotide biosynthesis, IMP => ADP,ATP (M00049)
Guanine ribonucleotide biosynthesis, IMP => GDP,GTP (M00050)
Deoxyribonucleotide biosynthesis, ADP/GDP/CDP/UDP => dATP/dGTP/dCTP/dUTP (M00053)
PRPP biosynthesis, ribose-5P => PRPP (M00005)
Guanine ribonucleotide degradation, GMP => Urate (M00959)
Adenine ribonucleotide degradation, AMP => Urate (M00958)
